Glycine, serine and threonine metabolism - Francisella halioticida
KEGG pathway fha00260
Organism: Francisella halioticida (Prokaryotes > Bacteria > other Gammaproteobacteria > Francisella)
The steps and any description are KEGG's general ones. This genome's genes are matched to them by orthology.
Class: Metabolism > Amino acid metabolism

[Threonine biosynthesis, aspartate => homoserine => threonine (module M00018, complete in this genome)]
1. L-Aspartate => 4-Phospho-L-aspartate. ATP + L-Aspartate <=> ADP + 4-Phospho-L-aspartate (R00480, EC 2.7.2.4). Catalysed by aspartate kinase: CDV26_01795; bifunctional aspartokinase / homoserine dehydrogenase 1: CDV26_08465.
2. 4-Phospho-L-aspartate => L-Aspartate 4-semialdehyde. L-Aspartate 4-semialdehyde + Orthophosphate + NADP+ <=> 4-Phospho-L-aspartate + NADPH + H+ (R02291, EC 1.2.1.11). Catalysed by aspartate-semialdehyde dehydrogenase: asd (CDV26_08470).
3. L-Aspartate 4-semialdehyde <=> L-Homoserine. L-Homoserine + NAD+ <=> L-Aspartate 4-semialdehyde + NADH + H+ (R01773, EC 1.1.1.3). Catalysed by bifunctional aspartokinase / homoserine dehydrogenase 1: CDV26_08465. Alternatively: L-Homoserine + NADP+ <=> L-Aspartate 4-semialdehyde + NADPH + H+ (R01775, EC 1.1.1.3). Catalysed by bifunctional aspartokinase / homoserine dehydrogenase 1: CDV26_08465.
4. L-Homoserine => O-Phospho-L-homoserine. ATP + L-Homoserine <=> ADP + O-Phospho-L-homoserine (R01771, EC 2.7.1.39). Catalysed by homoserine kinase: CDV26_08460.
5. O-Phospho-L-homoserine => L-Threonine. O-Phospho-L-homoserine + H2O <=> L-Threonine + Orthophosphate (R01466, EC 4.2.3.1). Catalysed by threonine synthase: thrC (CDV26_07090), CDV26_08455.

[Serine biosynthesis, glycerate-3P => serine (module M00020, complete in this genome)]
1. 3-Phospho-D-glycerate <=> 3-Phosphonooxypyruvate. 3-Phospho-D-glycerate + NAD+ <=> 3-Phosphonooxypyruvate + NADH + H+ (R01513, EC 1.1.1.95). Catalysed by D-3-phosphoglycerate dehydrogenase / 2-oxoglutarate reductase: CDV26_03395.
2. 3-Phosphonooxypyruvate <=> O-Phospho-L-serine. O-Phospho-L-serine + 2-Oxoglutarate <=> 3-Phosphonooxypyruvate + L-Glutamate (R04173, EC 2.6.1.52). Catalysed by phosphoserine aminotransferase: CDV26_04905.
3. O-Phospho-L-serine => L-Serine. O-Phospho-L-serine + H2O <=> L-Serine + Orthophosphate (R00582, EC 3.1.3.3). Catalysed by phosphoserine phosphatase: CDV26_03540.

[Glycine cleavage system (module M00621, complete in this genome)]
1. Glycine + Lipoylprotein <=> [Protein]-S8-aminomethyldihydrolipoyllysine + CO2 (R03425, EC 1.4.4.2). Catalysed by glycine cleavage system P protein (glycine dehydrogenase) subunit 1: CDV26_08570; glycine cleavage system P protein (glycine dehydrogenase) subunit 2: CDV26_08565.
2. [Protein]-S8-aminomethyldihydrolipoyllysine + Tetrahydrofolate <=> Dihydrolipoylprotein + 5,10-Methylenetetrahydrofolate + Ammonia (R04125, EC 2.1.2.10). Catalysed by glycine cleavage system T protein (aminomethyltransferase): gcvT (CDV26_08580).
3. Dihydrolipoylprotein => Lipoylprotein. Dihydrolipoylprotein + NAD+ <=> Lipoylprotein + NADH + H+ (R03815, EC 1.8.1.4). Catalysed by dihydrolipoyl dehydrogenase: lpdA (CDV26_02970).
4. From the substrate of step 2: Glycine + Tetrahydrofolate => Ammonia + 5,10-Methylenetetrahydrofolate. Glycine + Tetrahydrofolate + NAD+ <=> 5,10-Methylenetetrahydrofolate + Ammonia + CO2 + NADH + H+ (R01221, EC 1.4.1.27). Catalysed by glycine cleavage system P protein (glycine dehydrogenase) subunit 1: CDV26_08570; glycine cleavage system P protein (glycine dehydrogenase) subunit 2: CDV26_08565; dihydrolipoyl dehydrogenase: lpdA; glycine cleavage system T protein (aminomethyltransferase): gcvT; glycine cleavage system H protein: gcvH (CDV26_03875), gcvH (CDV26_08575).

[Cysteine biosynthesis, homocysteine + serine => cysteine (module M00338, complete in this genome)]
1. L-Serine + L-Homocysteine => L-Cystathionine. L-Serine + L-Homocysteine <=> L-Cystathionine + H2O (R01290, EC 4.2.1.22). Catalysed by cystathionine beta-synthase: CDV26_07405.
2. L-Cystathionine <=> L-Cysteine. L-Cystathionine + H2O <=> L-Cysteine + Ammonia + 2-Oxobutanoate (R01001, EC 4.4.1.1). Catalysed by cystathionine gamma-lyase: CDV26_01035.

[Further reactions]
* L-Aspartate 4-semialdehyde => L-2,4-Diaminobutanoate. L-Glutamate + L-Aspartate 4-semialdehyde <=> 2-Oxoglutarate + L-2,4-Diaminobutanoate (R06977, EC 2.6.1.76). Catalysed by diaminobutyrate-2-oxoglutarate transaminase: CDV26_11030.
* Glycine <=> L-Serine. 5,10-Methylenetetrahydrofolate + Glycine + H2O <=> Tetrahydrofolate + L-Serine (R00945, EC 2.1.2.1). Catalysed by glycine hydroxymethyltransferase: glyA (CDV26_03320).
* L-Serine => Pyruvate. L-Serine <=> Pyruvate + Ammonia (R00220, EC 4.3.1.17). Catalysed by L-serine dehydratase: CDV26_03580.
* Betaine => N,N-Dimethylglycine. Betaine + L-Homocysteine <=> N,N-Dimethylglycine + L-Methionine (R02821, EC 2.1.1.5). Catalysed by betaine-homocysteine S-methyltransferase: CDV26_01030.
* L-2,4-Diaminobutanoate => 1,3-Diaminopropane. L-2,4-Diaminobutanoate <=> 1,3-Diaminopropane + CO2 (R07650, EC 4.1.1.86). Catalysed by L-2,4-diaminobutyrate decarboxylase: CDV26_11035.
* Glycine <=> L-2-Amino-3-oxobutanoic acid. Acetyl-CoA + Glycine <=> CoA + L-2-Amino-3-oxobutanoic acid (R00371, EC 2.3.1.29). Catalysed by glycine C-acetyltransferase: CDV26_08825.
* L-Threonine => L-2-Amino-3-oxobutanoic acid. L-Threonine + NAD+ <=> L-2-Amino-3-oxobutanoic acid + NADH + H+ (R01465, EC 1.1.1.103). Catalysed by threonine 3-dehydrogenase: CDV26_08830.
* L-Serine => L-Cysteine. L-Serine + Hydrogen sulfide <=> L-Cysteine + H2O (R00891, EC 4.2.1.22). Catalysed by cystathionine beta-synthase: CDV26_07405.
* L-Serine => Phosphatidylserine. CDP-diacylglycerol + L-Serine <=> CMP + Phosphatidylserine (R01800, EC 2.7.8.8). Catalysed by CDP-diacylglycerol---serine O-phosphatidyltransferase: CDV26_10055.
* L-Serine => L-Tryptophan. L-Serine + Indoleglycerol phosphate <=> L-Tryptophan + D-Glyceraldehyde 3-phosphate + H2O (R02722, EC 4.2.1.20). Catalysed by tryptophan synthase alpha chain: CDV26_00235; tryptophan synthase beta chain: trpB (CDV26_00230).
* D-Glycerate <=> Hydroxypyruvate. D-Glycerate + NAD+ <=> Hydroxypyruvate + NADH + H+ (R01388, EC 1.1.1.29). Catalysed by glycerate dehydrogenase: CDV26_03035.
* 2-Phospho-D-glycerate <=> 3-Phospho-D-glycerate (R01518, EC 5.4.2.12). Catalysed by 2,3-bisphosphoglycerate-independent phosphoglycerate mutase: CDV26_05435.

[Modules complete in this genome]
* Serine biosynthesis, glycerate-3P => serine (M00020)
* Cysteine biosynthesis, homocysteine + serine => cysteine (M00338)
* Threonine biosynthesis, aspartate => homoserine => threonine (M00018)
* Glycine cleavage system (M00621)
